Organism: Fragaria vesca
Source: MapMan bin assignment (PLAZA 5.0)

Genes assigned to this bin (3):
- FvH4_2g35840
- FvH4_5g33700
- FvH4_6g15450

MapMan bin: Cell wall organisation > hemicellulose > xylan > biosynthesis > xylosyltransferase activities > xylosyltransferase (IRX9)
Identifier: 21.2.2.1.3.1
Parent bin: Cell wall organisation > hemicellulose > xylan > biosynthesis > xylosyltransferase activities
